# Mismatch repair - Halobacillus shinanisalinarum
KEGG pathway hshi03430
Organism: Halobacillus shinanisalinarum (Prokaryotes > Bacteria > Bacilli > Halobacillus)
Projected from a reference pathway through KEGG orthologs, so not all of it need apply to this organism.
Class: Genetic Information Processing > Replication and repair

## Genes
* mutS (MUO14_23440): DNA mismatch repair protein MutS [K03555]
* MUO14_19230: endonuclease MutS2 [K07456]
* mutL (MUO14_23445): DNA mismatch repair endonuclease MutL [K03572]
* MUO14_10070: AAA family ATPase [K03657; EC 5.6.2.4]
* pcrA (MUO14_16145): DNA helicase PcrA [K03657; EC 5.6.2.4]
* MUO14_19945: AAA family ATPase [K03657; EC 5.6.2.4]
* xseA (MUO14_01450): exodeoxyribonuclease VII large subunit [K03601; EC 3.1.11.6]
* MUO14_01445: exodeoxyribonuclease VII small subunit [K03602; EC 3.1.11.6]
* recJ (MUO14_02285): single-stranded-DNA-specific exonuclease RecJ [K07462; EC 3.1.-.-]
* ssb (MUO14_11570): single-stranded DNA-binding protein [K03111]
* dnaE (MUO14_03905): DNA polymerase III subunit alpha [K02337; EC 2.7.7.7]
* MUO14_23215: PolC-type DNA polymerase III [K03763; EC 2.7.7.7]
* dnaN (MUO14_11735): DNA polymerase III subunit beta [K02338; EC 2.7.7.7]
* dnaX (MUO14_11970): DNA polymerase III subunit gamma/tau [K02343; EC 2.7.7.7]
* holA (MUO14_02030): DNA polymerase III subunit delta [K02340; EC 2.7.7.7]
* holB (MUO14_12035): DNA polymerase III subunit delta' [K02341; EC 2.7.7.7]
* MUO14_02690: 3'-5' exoribonuclease [K02342; EC 2.7.7.7]
* MUO14_13535: 3'-5' exoribonuclease [K02342; EC 2.7.7.7]
* ligA (MUO14_16150): NAD-dependent DNA ligase LigA [K01972; EC 6.5.1.2]
